L-proline degradation into L-glutamate in Chryseobacterium artocarpi

Class: Amino-acid degradation. Proteins placed by automatic annotation (unreviewed entries).

Sub-pathway: L-glutamate from L-proline
Step 2 of 2: L-glutamate gamma-semialdehyde dehydrogenase (EC 1.2.1.88). Genes: BBI01_00650 (A0A1B8ZZH8)
  L-glutamate 5-semialdehyde + NAD(+) + H2O = L-glutamate + NADH + 2 H(+) [RHEA:30235]
